Organism: Mus musculus (translated from human by orthology)
Evidence: text mining, prediction, high-throughput screens or automatic expansion of pathway diagrams; not curated as such by hand

Text-mined or predicted regulation:
- Transcription factors without a cited paper, each regulates transcription of [this gene product]: Cebpa, Ctcf, E2f1, E2f4, Ets1, Fos, Hnf4a, Stat1, Tfap2c [PAZAR, DoRothEA confidence D]; Egr1 [JASPAR, PAZAR, DoRothEA confidence C]; Mitf [HOCOMOCO, JASPAR, PAZAR, DoRothEA confidence C]; Nrf1, Six5, Tgif2 [ReMap, DoRothEA confidence D]; Srebf1 [JASPAR, ReMap, DoRothEA confidence C]; Srf [ENCODE-proximal]

Target: Stx4
Identifier: P70452
Protein name: Syntaxin-4